MapMan bin: Lipid metabolism > glycerolipid biosynthesis > phosphatidylcholine > choline homeostasis > phosphocholine phosphatase
Species: Aegilops tauschii
Database: MapMan bin assignment (PLAZA 5.0)
Identifier: 5.2.5.5.1
Parent bin: Lipid metabolism > glycerolipid biosynthesis > phosphatidylcholine > choline homeostasis

Genes assigned to this bin (3):
- AET3Gv20530500
- AET3Gv20680000
- AET7Gv21162400
